A KEGG organism pathway
Organism: Corynebacterium kalinowskii (Prokaryotes > Bacteria > Actinomycetota > Corynebacterium)
The steps and any description are KEGG's general ones. This genome's genes are matched to them by orthology.

## Reaction sequence 1 (genes listed for only part of it)
(1) Phenylacetic acid => Phenylacetyl-CoA. ATP + Phenylacetic acid + CoA <=> AMP + Diphosphate + Phenylacetyl-CoA (R02539, EC 6.2.1.30). Catalysed by phenylacetate-CoA ligase: paaK (CKALI_11865).
(2) Phenylacetyl-CoA => 2-(1,2-Epoxy-1,2-dihydrophenyl)acetyl-CoA. Phenylacetyl-CoA + Oxygen + NADPH + H+ <=> 2-(1,2-Epoxy-1,2-dihydrophenyl)acetyl-CoA + H2O + NADP+ (R09838, EC 1.14.13.149). Catalysed by ring-1,2-phenylacetyl-CoA epoxidase subunit PaaA: paaA (CKALI_11880); ring-1,2-phenylacetyl-CoA epoxidase subunit PaaB: paaB (CKALI_11885); ring-1,2-phenylacetyl-CoA epoxidase subunit PaaC: paaC (CKALI_11890); ring-1,2-phenylacetyl-CoA epoxidase subunit PaaD: paaD (CKALI_11895); ring-1,2-phenylacetyl-CoA epoxidase subunit PaaE: paaE (CKALI_11900).
(3) 2-(1,2-Epoxy-1,2-dihydrophenyl)acetyl-CoA => 2-Oxepin-2(3H)-ylideneacetyl-CoA. Reaction R09837. No gene is listed for this step.
(4) 2-Oxepin-2(3H)-ylideneacetyl-CoA => 3-Oxo-5,6-dehydrosuberyl-CoA semialdehyde. 2-Oxepin-2(3H)-ylideneacetyl-CoA + H2O <=> 3-Oxo-5,6-dehydrosuberyl-CoA semialdehyde (R09836, EC 3.3.2.12). Catalysed by oxepin-CoA hydrolase / 3-oxo-5,6-dehydrosuberyl-CoA semialdehyde dehydrogenase: paaZ2 (CKALI_11935).
(5) 3-Oxo-5,6-dehydrosuberyl-CoA semialdehyde => 3-Oxo-5,6-dehydrosuberyl-CoA. 3-Oxo-5,6-dehydrosuberyl-CoA semialdehyde + NADP+ + H2O <=> 3-Oxo-5,6-dehydrosuberyl-CoA + NADPH + H+ (R09820, EC 1.2.1.91). Catalysed by oxepin-CoA hydrolase / 3-oxo-5,6-dehydrosuberyl-CoA semialdehyde dehydrogenase: paaZ2.
(6) 3-Oxo-5,6-dehydrosuberyl-CoA => 5-Carboxy-2-pentenoyl-CoA. Reaction R09839. No gene is listed for this step.
(7) 5-Carboxy-2-pentenoyl-CoA => (3S)-3-Hydroxyadipyl-CoA. 5-Carboxy-2-pentenoyl-CoA + H2O <=> (3S)-3-Hydroxyadipyl-CoA (R06942, EC 4.2.1.17). Catalysed by enoyl-CoA hydratase: echA1 (CKALI_01230).
(8) (3S)-3-Hydroxyadipyl-CoA => 3-Oxoadipyl-CoA. (3S)-3-Hydroxyadipyl-CoA + NAD+ <=> 3-Oxoadipyl-CoA + NADH + H+ (R06941, EC 1.1.1.157). Catalysed by 3-hydroxybutyryl-CoA dehydrogenase: mmgB (CKALI_11920).
(9) 3-Oxoadipyl-CoA => Succinyl-CoA. Reaction R00829. No gene is listed for this step.

## Further reactions
Phenylacetyl-CoA => Phenylacetic acid. Phenylacetyl-CoA + H2O <=> Phenylacetic acid + CoA (R09840, EC 3.1.2.-). Catalysed by acyl-CoA thioesterase: paaI (CKALI_11875).
Phenylpyruvate <=> L-Phenylalanine. L-Phenylalanine + 2-Oxoglutarate <=> Phenylpyruvate + L-Glutamate (R00694, EC 2.6.1.9). Catalysed by histidinol-phosphate aminotransferase: cobD (CKALI_03830), hisC (CKALI_07390), pat (CKALI_11655).

Name of this pathway: Phenylalanine metabolism - Corynebacterium kalinowskii
KEGG pathway ckw00360
Class: Metabolism > Amino acid metabolism
